2754695.3 (emmamglass/ProbioticsAndWomensHealth): Ethylbenzene degradation
Organism: Microvirga mediterraneensis
5 reactions and 2 genes.
The model file names no subsystems; reactions are grouped by the subsystem or pathway that their identifiers have in BiGG, VMH, KEGG or MetaCyc, so a group may be only a fragment of its pathway.
The model names genes by KEGG entries, such as tmo:TMO_2240. These are probably homologs, not this organism's own genes.

1. rxn03724, EC 1.14.12.12
   Ethylenzene → Styrene + 2 H+  (cytosol)
   Genes: tmo:TMO_2240

2. rxn11656, EC 1.14.12.12
   NADH + O2 + H+ + Ethylenzene → (S)-1-Phenylethanol + H2O + NAD  (cytosol)
   Genes: tmo:TMO_2240

3. rxn11657, EC 1.14.12.12
   NADH + O2 + H+ + (S)-1-Phenylethanol → Acetophenone + 2 H2O + NAD  (cytosol)
   Genes: tmo:TMO_2240

4. rxn03727, EC 1.14.12.12
   O2 + 2 Acetophenone → 2 2-Hydroxyacetophenone  (cytosol)
   Genes: tmo:TMO_2240

5. R05506, EC 2.3.1.-, 2.3.1.16
   Benzoyl acetyl-CoA + CoA ⇌ Benzoyl-CoA + Acetyl-CoA  (cytosol)
   Genes: moc:BB934_00300

Genes: tmo:TMO_2240, moc:BB934_00300